Sphfalx0017s0190 targets
Sphagnum fallax, PlantRegMap

Method: promoter scan with the factor's binding motif, no further support

Genes with the motif in their promoter (225):
Sphfalx0027s0207, Sphfalx0241s0003, Sphfalx0016s0229, Sphfalx0005s0092, Sphfalx0002s0324, Sphfalx0070s0073, Sphfalx0108s0057, Sphfalx0172s0033, Sphfalx0047s0119, Sphfalx0034s0100, Sphfalx0059s0102, Sphfalx0150s0017, Sphfalx0216s0014, Sphfalx0292s0004, Sphfalx0269s0005, Sphfalx0044s0112, Sphfalx0128s0040, Sphfalx0369s0007, Sphfalx0053s0119, Sphfalx0051s0084, Sphfalx0158s0031, Sphfalx0009s0301, Sphfalx0002s0313, Sphfalx0220s0002, Sphfalx0050s0005,
Sphfalx0105s0056, Sphfalx0011s0022, Sphfalx0004s0143, Sphfalx0059s0066, Sphfalx0074s0013, Sphfalx0038s0020, Sphfalx0010s0110, Sphfalx0558s0002, Sphfalx0294s0006, Sphfalx0168s0004, Sphfalx0217s0037, Sphfalx0025s0169, Sphfalx0127s0053, Sphfalx0075s0096, Sphfalx0198s0030, Sphfalx0001s0154, Sphfalx0237s0007, Sphfalx0014s0146, Sphfalx0027s0020, Sphfalx0152s0006, Sphfalx0004s0194, Sphfalx0182s0030, Sphfalx0148s0035, Sphfalx0052s0062, Sphfalx0039s0048,
Sphfalx0197s0029, Sphfalx0016s0052, Sphfalx0189s0026, Sphfalx0078s0086, Sphfalx0061s0110, Sphfalx0023s0083, Sphfalx0177s0034, Sphfalx0206s0014, Sphfalx0077s0028, Sphfalx0090s0016, Sphfalx0201s0033, Sphfalx0046s0059, Sphfalx0112s0064, Sphfalx0174s0023, Sphfalx0118s0047, Sphfalx0259s0026, Sphfalx0155s0003, Sphfalx0025s0056, Sphfalx0043s0104, Sphfalx0032s0024, Sphfalx0239s0019, Sphfalx0016s0149, Sphfalx0112s0045, Sphfalx0000s0283, Sphfalx0137s0004,
Sphfalx0078s0098, Sphfalx1398s0001, Sphfalx0070s0067, Sphfalx0112s0063, Sphfalx0032s0072, Sphfalx0091s0001, Sphfalx0010s0024, Sphfalx0201s0035, Sphfalx0326s0006, Sphfalx0074s0059, Sphfalx0008s0128, Sphfalx0003s0068, Sphfalx0011s0085, Sphfalx0026s0021, Sphfalx0146s0023, Sphfalx0170s0033, Sphfalx0003s0001, Sphfalx0002s0127, Sphfalx0060s0056, Sphfalx0026s0191, Sphfalx0077s0023, Sphfalx0020s0243, Sphfalx0112s0046, Sphfalx0062s0056, Sphfalx0003s0371,
Sphfalx0017s0009, Sphfalx0000s0001, Sphfalx0186s0004, Sphfalx0046s0092, Sphfalx0002s0074, Sphfalx0092s0050, Sphfalx0179s0006, Sphfalx0039s0095, Sphfalx0004s0002, Sphfalx0012s0130, Sphfalx0195s0036, Sphfalx0093s0068, Sphfalx0113s0032, Sphfalx0115s0078, Sphfalx0028s0122, Sphfalx0878s0002, Sphfalx0404s0003, Sphfalx0159s0002, Sphfalx0062s0004, Sphfalx0029s0197, Sphfalx0162s0012, Sphfalx0087s0103, Sphfalx0025s0094, Sphfalx0209s0003, Sphfalx0002s0377,
Sphfalx0007s0302, Sphfalx0012s0114, Sphfalx0020s0003, Sphfalx0480s0004, Sphfalx0009s0107, Sphfalx0242s0003, Sphfalx0081s0014, Sphfalx0087s0012, Sphfalx0047s0138, Sphfalx0109s0040, Sphfalx0023s0118, Sphfalx0094s0001, Sphfalx0113s0031, Sphfalx0002s0136, Sphfalx0156s0048, Sphfalx0003s0227, Sphfalx0100s0071, Sphfalx0151s0005, Sphfalx0123s0005, Sphfalx0150s0013, Sphfalx0126s0002, Sphfalx0088s0075, Sphfalx0195s0015, Sphfalx0058s0062, Sphfalx0110s0074,
Sphfalx0096s0076, Sphfalx0024s0146, Sphfalx0308s0004, Sphfalx0117s0035, Sphfalx0005s0292, Sphfalx0005s0065, Sphfalx0004s0084, Sphfalx0093s0075, Sphfalx0053s0123, Sphfalx0751s0002, Sphfalx0228s0027, Sphfalx0000s0048, Sphfalx0013s0166, Sphfalx0071s0063, Sphfalx0144s0039, Sphfalx0177s0008, Sphfalx0003s0002, Sphfalx0102s0084, Sphfalx0088s0082, Sphfalx0199s0018, Sphfalx0015s0064, Sphfalx0099s0055, Sphfalx0067s0063, Sphfalx0099s0032, Sphfalx0007s0198,
Sphfalx0025s0165, Sphfalx0123s0016, Sphfalx0015s0009, Sphfalx0032s0141, Sphfalx0096s0006, Sphfalx0012s0073, Sphfalx0308s0005, Sphfalx0006s0354, Sphfalx0351s0009, Sphfalx0100s0001, Sphfalx0112s0006, Sphfalx0429s0004, Sphfalx0000s0153, Sphfalx0043s0018, Sphfalx0044s0127, Sphfalx0088s0011, Sphfalx0053s0047, Sphfalx0018s0234, Sphfalx0041s0008, Sphfalx0010s0003, Sphfalx0133s0011, Sphfalx0141s0024, Sphfalx0430s0002, Sphfalx0025s0133, Sphfalx0007s0025,
Sphfalx0005s0170, Sphfalx0079s0008, Sphfalx0069s0041, Sphfalx0047s0010, Sphfalx0283s0004, Sphfalx0125s0021, Sphfalx0023s0098, Sphfalx0005s0176, Sphfalx0109s0090, Sphfalx0001s0356, Sphfalx0165s0019, Sphfalx0251s0002, Sphfalx0019s0167, Sphfalx0104s0084, Sphfalx0015s0016, Sphfalx0271s0008, Sphfalx0178s0008, Sphfalx0056s0027, Sphfalx0193s0028, Sphfalx0157s0002, Sphfalx0264s0022, Sphfalx0340s0005, Sphfalx0111s0010, Sphfalx0112s0027, Sphfalx0104s0023
